Organism: Setaria italica
Source: MapMan bin assignment (PLAZA 5.0)

Genes assigned to this bin (3):
- Seita.1G250700
- Seita.7G179700
- Seita.9G200400

MapMan bin: RNA processing > RNA surveillance > mRNA deadenylation-dependent decay > mRNA helicase (DHH1/DDX6)
Identifier: 16.4.2.6
Parent bin: RNA processing > RNA surveillance > mRNA deadenylation-dependent decay
